Amino acid metabolism > degradation > branched-chain amino acid > 3-hydroxyisobutyryl-CoA hydrolase (CHY)
Lonicera japonica, MapMan bin assignment (PLAZA 5.0)

Identifier: 4.2.7.4
Parent bin: Amino acid metabolism > degradation > branched-chain amino acid

Genes assigned to this bin (4):
- Lj7A734T62
- Lj7C555T7
- Lj5A5G4
- Lj3A106T10
